Organism: Triticum aestivum
Source: MapMan bin assignment (PLAZA 5.0)

Genes assigned to this bin (6):
LOC123061425, LOC123070063, LOC123070449, LOC123078518, LOC123149345, LOC123183353

MapMan bin: Protein modification > phosphorylation > TKL protein kinase superfamily > protein kinase (PERK-related)
Identifier: 18.4.1.32
Parent bin: Protein modification > phosphorylation > TKL protein kinase superfamily
